Organism: Roseivivax halodurans JCM 10272. Proteins placed by automatic annotation (unreviewed entries).

Member: UDP-N-acetylglucosamine diphosphorylase (EC 2.7.7.23); glucosamine-1-phosphate N-acetyltransferase (EC 2.3.1.157). Genes: glmU (OCH239_02785, X7EH22)
  N-acetyl-alpha-D-glucosamine 1-phosphate + UTP + H(+) = UDP-N-acetyl-alpha-D-glucosamine + diphosphate [RHEA:13509]
  alpha-D-glucosamine 1-phosphate + acetyl-CoA = N-acetyl-alpha-D-glucosamine 1-phosphate + CoA + H(+) [RHEA:13725]
Member: UDP-3-O-(3-hydroxymyristoyl)glucosamine N-acyltransferase (EC 2.3.1.191). Genes: lpxD (OCH239_03615, X7EGT3)
  a UDP-3-O-[(3R)-3-hydroxyacyl]-alpha-D-glucosamine + a (3R)-hydroxyacyl-[ACP] = a UDP-2-N,3-O-bis[(3R)-3-hydroxyacyl]-alpha-D-glucosamine + holo-[ACP] + H(+) [RHEA:53836]

Pathway: LPS lipid A biosynthesis (bacterial outer membrane biogenesis) in Roseivivax halodurans JCM 10272.
